EMBL GEMs Salinivibrio costicola subsp costicola ATCC 33508 LMG 11651: genome-scale metabolic model of Salinivibrio costicola subsp costicola ATCC 33508 LMG 11651
Built automatically with CarveMe from the RefSeq genome (Machado et al. 2018, PMID 30192979).

The model has 1498 reactions, 1113 metabolites and 550 genes. Metabolites by compartment: cytosol 777, periplasm 192, extracellular space 144.
The model file names no subsystems; reactions are grouped by the subsystem or pathway that their identifiers have in BiGG, VMH, KEGG or MetaCyc, so a group may be only a fragment of its pathway.

Subsystems (reactions, genes):
- Exchange and demand reactions: 147, 0
- Cofactor and Prosthetic Group Biosynthesis: 140, 112
- Cell Envelope Biosynthesis: 119, 25
- Transport, Inner Membrane: 115, 43
- Glycerophospholipid metabolism: 111, 15
- Nucleotide Salvage Pathway: 107, 59
- Transport, Outer Membrane Porin: 77, 6
- Membrane Lipid Metabolism: 58, 22
- Alternate Carbon Metabolism: 56, 48
- Transport: 47, 41
- Lipopolysaccharide Biosynthesis / Recycling: 39, 17
- Inorganic Ion Transport and Metabolism: 36, 15
- Transport, extracellular: 34, 14
- Murein Recycling: 27, 16
- Transport, Outer Membrane: 23, 6
- Arginine and proline metabolism: 21, 11
- Purine and Pyrimidine Biosynthesis: 21, 15
- PHAs Metabolism: 18, 1
- Tyrosine, Tryptophan, and Phenylalanine Metabolism: 17, 11
- Glycolysis / Gluconeogenesis: 16, 16
- Valine, leucine, and isoleucine metabolism: 14, 9
- Pentose phosphate pathway: 13, 9
- Cysteine Metabolism: 12, 15
- Threonine and Lysine Metabolism: 12, 12
- Histidine metabolism: 12, 6
- Oxidative Phosphorylation: 12, 17
- Murein Biosynthesis: 12, 6
- Pyruvate metabolism: 11, 12
- Glycine and Serine Metabolism: 10, 11
- Citric Acid Cycle: 8, 8
- Folate Metabolism: 8, 5
- Methylglyoxal Metabolism: 7, 7
- Reactions with no subsystem: 7, 7
- Anaplerotic Reactions: 7, 7
- 4 hydroxyphenylacetate catabolism: 6, 1
- Methionine Metabolism: 6, 5
- Lysine metabolism: 6, 3
- Alanine and Aspartate Metabolism: 6, 6
- Fatty Acid Metabolism: 6, 0
- Aromatic Compound degradation: 5, 0
- Nitrogen metabolism: 5, 5
- NAD Metabolism: 5, 2
- Vitamins and Cofactor Biosynthesis: 4, 2
- Carbohydrates and related molecules: 4, 3
- Amino Acid Metabolism: 3, 2
- Glycerolipid metabolism: 3, 3
- Glycine, serine, alanine, and threonine metabolism: 3, 2
- Aromatic Acid Breakdown: 2, 1
- Galactose metabolism: 2, 1
- Fatty Acid Degradation: 2, 1
- Sulfur metabolism: 2, 1
- Alternate Carbon and Nitrogen source, Amines and Polyamines Metabolism: 2, 2
- Nucleotides: 2, 1
- Riboflavin metabolism: 2, 2
- Phosphate and sulfur: 2, 1
- Energy Metabolism: 2, 0
- Amino acids and related molecules: 2, 0
- Glutamate metabolism: 2, 1
- Biomass and maintenance functions: 2, 3
- Gluconeogenesis: 2, 0
- Respiration: 2, 2
- Benzoate degradation: 1, 1
- Aminosugars metabolism: 1, 0
- Thiamine metabolism: 1, 0
- IMP Biosynthesis: 1, 0
- ATP-driven transport: 1, 0
- Glycine, serine and threonine metabolism: 1, 1
- Other Amino Acid Metabolism: 1, 3
- Transport, ABC system: 1, 0
- Secondary transporters: 1, 0
- Purine metabolism: 1, 0
- Lysine biosynthesis: 1, 0
- Phenylacetyl-CoA pathway: 1, 0
- Tetrahydrobiopterin: 1, 0
- Fructose and mannose metabolism: 1, 0
- Iron uptake and metabolism: 1, 3
- Membrane bioenergetics: 1, 1
- Glyoxylate and dicarboxylate metabolism: 1, 1
- Calvin cycle/Pentose phosphate pathway: 1, 1
- Butanoate metabolism: 1, 0
- Starch and sucrose metabolism: 1, 0
- Polyprenyl Metabolism: 1, 1
- Channel-type facilitator: 1, 1
- Other: 1, 0
- TCA cycle: 1, 1
- Phenylalanine metabolism: 1, 0
- Homogentisate Pathway: 1, 1
- Putative Transporters: 1, 1
- Raffinose Metabolism: 1, 1
- Alanine, aspartate and glutamate metabolism: 1, 0
- Oxidoreduction of electron transfer metabolites: 1, 1
- SUCC transport: 1, 1
- FUM transport: 1, 3
- Nucleotide interconversion: 1, 0
- Tryptophan metabolism: 1, 1

Biomass reaction Biomass reaction: 0.000215957 10-Formyltetrahydrofolate + 0.497466 L-Alanine + 0.000215957 S-Adenosyl-L-methionine + 0.286451 L-Arginine + 0.233442 L-Asparagine + 0.233442 L-Aspartate + 52.4155 ATP + 0.00504062 Calcium + 0.00504062 Chloride + 0.000557809 Coenzyme A + 9.68419e-05 Co2+ + 0.129292 CTP + 0.000686609 Cu2+ + 0.0886878 L-Cysteine + 0.0253397 DATP + 0.0261638 DCTP + 0.0261638 DGTP + 0.0253397 DTTP + 0.000215957 Flavin adenine dinucleotide oxidized + 0.00650293 Fe2+ + 0.00756142 Fe3+ + 0.254849 L-Glutamine + 0.254849 L-Glutamate + 0.59329 Glycine + 0.208303 GTP + 47.0666 H2O + 0.0917461 L-Histidine + 0.281354 L-Isoleucine + 0.189029 Potassium + 0.436303 L-Leucine + 0.332324 L-Lysine + 0.148832 L-Methionine + 0.00840103 Magnesium + 0.000215957 5,10-Methylenetetrahydrofolate + 0.000669178 Mn2+ + 9.68419e-05 Menaquinol 8 + 0.00177318 Nicotinamide adenine dinucleotide + 0.000432883 Nicotinamide adenine dinucleotide phosphate + 0.179414 L-Phenylalanine + 0.214074 L-Proline + 0.000215957 Pyridoxal 5'-phosphate + 0.000215957 Riboflavin + 0.208977 L-Serine + 0.004201 Sulfate + 0.000215957 5,6,7,8-Tetrahydrofolate + 0.000215957 Thiamine diphosphate + 0.245675 L-Threonine + 0.0550478 L-Tryptophan + 0.133541 L-Tyrosine + 0.0968419 Undecaprenyl-diphospho-N-acetylmuramoyl-(N-acetylglucosamine)-L-ala-D-glu-meso-2,6-diaminopimeloyl-D-ala-D-ala + 0.139553 UTP + 0.409798 L-Valine + 0.000330231 Zinc => 52.2462 ADP + 52.2462 H+ + 52.242 Phosphate + 0.749462 Diphosphate